Organism: Falsiruegeria mediterranea M17. Proteins placed by automatic annotation (unreviewed entries).

Sub-pathway: IMP from 5-formamido-1-(5-phospho-D-ribosyl)imidazole-4-carboxamide
Step 1 of 1: IMP cyclohydrolase (EC 3.5.4.10); phosphoribosylaminoimidazolecarboxamide formyltransferase (EC 2.1.2.3). Genes: purH (TRM7615_00111, A0A2R8C2T1)
  IMP + H2O = 5-formamido-1-(5-phospho-D-ribosyl)imidazole-4-carboxamide [RHEA:18445]
  (6R)-10-formyltetrahydrofolate + 5-amino-1-(5-phospho-beta-D-ribosyl)imidazole-4-carboxamide = 5-formamido-1-(5-phospho-D-ribosyl)imidazole-4-carboxamide + (6S)-5,6,7,8-tetrahydrofolate [RHEA:22192]

Sub-pathway: N(1)-(5-phospho-D-ribosyl)glycinamide from 5-phospho-alpha-D-ribose 1-diphosphate
Step 1 of 2: amidophosphoribosyltransferase (EC 2.4.2.14). Genes: purF_1 (TRM7615_00735, A0A2R8C4B3)
  5-phospho-beta-D-ribosylamine + L-glutamate + diphosphate = 5-phospho-alpha-D-ribose 1-diphosphate + L-glutamine + H2O [RHEA:14905]
Step 2 of 2: phosphoribosylamine--glycine ligase (EC 6.3.4.13). Genes: purD (TRM7615_00975, A0A2R8C4Y2)
  5-phospho-beta-D-ribosylamine + glycine + ATP = N(1)-(5-phospho-beta-D-ribosyl)glycinamide + ADP + phosphate + H(+) [RHEA:17453]

Sub-pathway: N(2)-formyl-N(1)-(5-phospho-D-ribosyl)glycinamide from N(1)-(5-phospho-D-ribosyl)glycinamide (10-formyl THF route)
Step 1 of 1: phosphoribosylglycinamide formyltransferase 1 (EC 2.1.2.2). Genes: purN (TRM7615_02902, A0A2R8CAK8)
  N(1)-(5-phospho-beta-D-ribosyl)glycinamide + (6R)-10-formyltetrahydrofolate = N(2)-formyl-N(1)-(5-phospho-beta-D-ribosyl)glycinamide + (6S)-5,6,7,8-tetrahydrofolate + H(+) [RHEA:15053]

Sub-pathway: 5-amino-1-(5-phospho-D-ribosyl)imidazole from N(2)-formyl-N(1)-(5-phospho-D-ribosyl)glycinamide
Step 1 of 2: phosphoribosylformylglycinamidine synthase (EC 6.3.5.3). Genes: purS (TRM7615_02220, A0A2R8C8H0), purL (TRM7615_02202, A0A2R8C8H6)
  N(2)-formyl-N(1)-(5-phospho-beta-D-ribosyl)glycinamide + L-glutamine + ATP + H2O = 2-formamido-N(1)-(5-O-phospho-beta-D-ribosyl)acetamidine + L-glutamate + ADP + phosphate + H(+) [RHEA:17129]
Step 1 of 2: phosphoribosylformylglycinamidine synthase (EC 6.3.5.3); glutaminase (EC 3.5.1.2). Genes: purQ (TRM7615_02221, A0A2R8C8L8)
  N(2)-formyl-N(1)-(5-phospho-beta-D-ribosyl)glycinamide + L-glutamine + ATP + H2O = 2-formamido-N(1)-(5-O-phospho-beta-D-ribosyl)acetamidine + L-glutamate + ADP + phosphate + H(+) [RHEA:17129]
  L-glutamine + H2O = L-glutamate + NH4(+) [RHEA:15889]
Step 2 of 2: phosphoribosylformylglycinamidine cyclo-ligase (EC 6.3.3.1). Genes: purM (TRM7615_02903, A0A2R8CAD0)
  2-formamido-N(1)-(5-O-phospho-beta-D-ribosyl)acetamidine + ATP = 5-amino-1-(5-phospho-beta-D-ribosyl)imidazole + ADP + phosphate + H(+) [RHEA:23032]

Sub-pathway: 5-amino-1-(5-phospho-D-ribosyl)imidazole-4-carboxylate from 5-amino-1-(5-phospho-D-ribosyl)imidazole (N5-CAIR route)
Step 1 of 2: 5-(carboxyamino)imidazole ribonucleotide synthase (EC 6.3.4.18). Genes: purK (TRM7615_01847, A0A2R8C7G0)
  5-amino-1-(5-phospho-beta-D-ribosyl)imidazole + hydrogencarbonate + ATP = 5-carboxyamino-1-(5-phospho-D-ribosyl)imidazole + ADP + phosphate + 2 H(+) [RHEA:19317]
Step 2 of 2: 5-(carboxyamino)imidazole ribonucleotide mutase (EC 5.4.99.18). Genes: purE (TRM7615_01848, A0A2R8C7D6)
  5-carboxyamino-1-(5-phospho-D-ribosyl)imidazole + H(+) = 5-amino-1-(5-phospho-D-ribosyl)imidazole-4-carboxylate [RHEA:13193]

Sub-pathway: 5-amino-1-(5-phospho-D-ribosyl)imidazole-4-carboxamide from 5-amino-1-(5-phospho-D-ribosyl)imidazole-4-carboxylate
Step 1 of 2: phosphoribosylaminoimidazolesuccinocarboxamide synthase (EC 6.3.2.6). Genes: purC (TRM7615_02219, A0A2R8C8F0)
  5-amino-1-(5-phospho-D-ribosyl)imidazole-4-carboxylate + L-aspartate + ATP = (2S)-2-[5-amino-1-(5-phospho-beta-D-ribosyl)imidazole-4-carboxamido]succinate + ADP + phosphate + 2 H(+) [RHEA:22628]
Step 2 of 2: adenylosuccinate lyase (EC 4.3.2.2). Genes: purB (TRM7615_03052, A0A2R8CAS5)
  (2S)-2-[5-amino-1-(5-phospho-beta-D-ribosyl)imidazole-4-carboxamido]succinate = 5-amino-1-(5-phospho-beta-D-ribosyl)imidazole-4-carboxamide + fumarate [RHEA:23920]
  N(6)-(1,2-dicarboxyethyl)-AMP = fumarate + AMP [RHEA:16853]

Pathway: IMP biosynthesis via de novo pathway (purine metabolism) in Falsiruegeria mediterranea M17.
